Organism: Ostreococcus lucimarinus
Source: MapMan bin assignment (Mercator4 X4, Ensembl Plants 39)

Genes assigned to this bin (1):
- OSTLU_27581 (hypothetical protein)

MapMan bin: Cellular respiration > oxidative phosphorylation > NADH dehydrogenase complex > non-core components > alpha subcomplex > NDUFA2 component
Identifier: 2.4.1.4.1.1
Parent bin: Cellular respiration > oxidative phosphorylation > NADH dehydrogenase complex > non-core components > alpha subcomplex
